Carbon fixation in photosynthetic organisms - Roseinatronobacter bogoriensis subsp. barguzinensis
KEGG pathway rbg00710
Organism: Roseinatronobacter bogoriensis subsp. barguzinensis (Prokaryotes > Bacteria > Alphaproteobacteria > Roseinatronobacter)
Genes are placed on KEGG's reference pathway by orthology. The organism may not use every step.
Class: Metabolism > Energy metabolism

## CAM (Crassulacean acid metabolism), light (module M00169, complete in this genome)
1. (S)-Malate <=> Pyruvate + CO2. (S)-Malate + NADP+ <=> Pyruvate + CO2 + NADPH + H+ (R00216, EC 1.1.1.40). Catalysed by malate dehydrogenase (oxaloacetate-decarboxylating)(NADP+): BG454_08325, BG454_01745.
2. Pyruvate => Phosphoenolpyruvate. ATP + Pyruvate + Orthophosphate <=> AMP + Phosphoenolpyruvate + Diphosphate (R00206, EC 2.7.9.1). Catalysed by pyruvate, orthophosphate dikinase: BG454_08420.

## Reductive pentose phosphate cycle (Calvin cycle) (module M00165, partly present)
1. CO2 + D-Ribulose 1,5-bisphosphate => 3-Phospho-D-glycerate. Reaction R00024. No gene is listed for this step.
2. 3-Phospho-D-glycerate => 3-Phospho-D-glyceroyl phosphate. ATP + 3-Phospho-D-glycerate <=> ADP + 3-Phospho-D-glyceroyl phosphate (R01512, EC 2.7.2.3). Catalysed by phosphoglycerate kinase: pgk (BG454_11140).
3. 3-Phospho-D-glyceroyl phosphate => D-Glyceraldehyde 3-phosphate. D-Glyceraldehyde 3-phosphate + Orthophosphate + NAD+ <=> 3-Phospho-D-glyceroyl phosphate + NADH + H+ (R01061, EC 1.2.1.12). Catalysed by glyceraldehyde 3-phosphate dehydrogenase (phosphorylating): gap (BG454_12110), gap (BG454_12120), BG454_08220.
4. D-Glyceraldehyde 3-phosphate <=> Glycerone phosphate (R01015, EC 5.3.1.1). Catalysed by triosephosphate isomerase (TIM): BG454_15680.
5. D-Glyceraldehyde 3-phosphate + Glycerone phosphate => D-Fructose 1,6-bisphosphate. D-Fructose 1,6-bisphosphate <=> Glycerone phosphate + D-Glyceraldehyde 3-phosphate (R01068, EC 4.1.2.13). Catalysed by fructose-bisphosphate aldolase, class I: BG454_10780.
6. D-Fructose 1,6-bisphosphate => D-Fructose 6-phosphate. D-Fructose 1,6-bisphosphate + H2O <=> D-Fructose 6-phosphate + Orthophosphate (R00762, EC 3.1.3.11). Catalysed by fructose-1,6-bisphosphatase II / sedoheptulose-1,7-bisphosphatase: glpX (BG454_05125).
7. D-Fructose 6-phosphate + D-Glyceraldehyde 3-phosphate <=> D-Erythrose 4-phosphate + D-Xylulose 5-phosphate (R01067, EC 2.2.1.1). Catalysed by transketolase: tkt (BG454_09190).
8. D-Erythrose 4-phosphate + Glycerone phosphate => Sedoheptulose 1,7-bisphosphate. Sedoheptulose 1,7-bisphosphate <=> Glycerone phosphate + D-Erythrose 4-phosphate (R01829, EC 4.1.2.13). Catalysed by fructose-bisphosphate aldolase, class I: BG454_10780.
9. From the product of step 7: D-Erythrose 4-phosphate + D-Fructose 6-phosphate => Sedoheptulose 7-phosphate + D-Glyceraldehyde 3-phosphate. Sedoheptulose 7-phosphate + D-Glyceraldehyde 3-phosphate <=> D-Erythrose 4-phosphate + D-Fructose 6-phosphate (R08575, EC 2.2.1.2). Catalysed by transaldolase: fsa (BG454_14260).
10. From the product of step 8: Sedoheptulose 1,7-bisphosphate => Sedoheptulose 7-phosphate. Sedoheptulose 1,7-bisphosphate + H2O <=> Sedoheptulose 7-phosphate + Orthophosphate (R01845, EC 3.1.3.11, 3.1.3.37). Catalysed by fructose-1,6-bisphosphatase II / sedoheptulose-1,7-bisphosphatase: glpX.
11. Sedoheptulose 7-phosphate + D-Glyceraldehyde 3-phosphate <=> D-Ribose 5-phosphate + D-Xylulose 5-phosphate (R01641, EC 2.2.1.1). Catalysed by transketolase: tkt.
12. D-Ribose 5-phosphate <=> D-Ribulose 5-phosphate (R01056, EC 5.3.1.6). Catalysed by ribose 5-phosphate isomerase A: BG454_08675.
13. From the product of step 11: D-Xylulose 5-phosphate => D-Ribulose 5-phosphate. D-Ribulose 5-phosphate <=> D-Xylulose 5-phosphate (R01529, EC 5.1.3.1). Catalysed by ribulose-phosphate 3-epimerase: rpe (BG454_11425).
14. D-Ribulose 5-phosphate => D-Ribulose 1,5-bisphosphate. Reaction R01523. No gene is listed for this step.

## Further reactions
- Oxaloacetate => (S)-Malate. (S)-Malate + NAD+ <=> Oxaloacetate + NADH + H+ (R00342, EC 1.1.1.37). Catalysed by malate dehydrogenase: mdh (BG454_09555).
- Oxaloacetate => Phosphoenolpyruvate. ATP + Oxaloacetate <=> ADP + Phosphoenolpyruvate + CO2 (R00341, EC 4.1.1.49). Catalysed by phosphoenolpyruvate carboxykinase (ATP): BG454_08475.

## Modules complete in this genome
- CAM (Crassulacean acid metabolism), light (M00169)
